Fatty acid beta-oxidation in Ustilago hordei

Class: Lipid metabolism. Proteins placed by automatic annotation (unreviewed entries).

Other members. Genes: UHOR_02839 (I2G1L1), UHOR_00238 (I2G3X4)
